Pathway: Oxidative phosphorylation - Agromyces protaetiae
KEGG pathway agf00190
Organism: Agromyces protaetiae (Prokaryotes > Bacteria > Actinomycetota > Agromyces)
Genes are placed on KEGG's reference pathway by orthology. The organism may not use every step.
Only part of this genome's gene assignments is listed here.
Class: Metabolism > Energy metabolism

[Reactions]
- Succinate + Quinone => Fumarate + Hydroquinone. Quinone + Succinate <=> Hydroquinone + Fumarate (R02164, EC 1.3.5.1). Catalysed by succinate dehydrogenase flavoprotein subunit: ET445_00760, ET445_05345, ET445_16085; succinate dehydrogenase iron-sulfur subunit: ET445_05350, ET445_16090; succinate dehydrogenase cytochrome b subunit: ET445_05340, sdhC (ET445_16075); succinate dehydrogenase membrane anchor subunit: ET445_16080.

[Other genes on the map]
- ET445_13280: cytochrome ubiquinol oxidase subunit I [K00425; EC 7.1.1.7]
- cydB (ET445_13275): cytochrome d ubiquinol oxidase subunit II [K00426; EC 7.1.1.7]
- ET445_07975: RNA degradosome polyphosphate kinase [K00937; EC 2.7.4.1]
- ET445_06670: inorganic diphosphatase [K01507; EC 3.6.1.1]
- atpB (ET445_15190): F-type H+-transporting ATPase subunit a [K02108]
- atpE (ET445_15185): F-type H+-transporting ATPase subunit c [K02110]
- ET445_15170: F0F1 ATP synthase subunit alpha [K02111; EC 7.1.2.2, 7.2.2.1]
- atpD (ET445_15160): F0F1 ATP synthase subunit beta [K02112; EC 7.1.2.2, 7.2.2.1]
- ET445_12035: protoheme IX farnesyltransferase [K02257; EC 2.5.1.141]
- ET445_12040: heme A synthase [K02259; EC 1.17.99.9]
- ctaD (ET445_12700): cytochrome c oxidase subunit I [K02274; EC 7.1.1.9]
- coxB (ET445_12705): cytochrome c oxidase subunit II [K02275; EC 7.1.1.9]
- ET445_12670: heme-copper oxidase subunit III [K02276; EC 7.1.1.9]
- ET445_02200: FAD-dependent oxidoreductase [K03885; EC 1.6.5.9]
- ET445_09095: NAD(P)/FAD-dependent oxidoreductase [K03885; EC 1.6.5.9]
- ET445_12675: c-type cytochrome [K03889; EC 7.1.1.8]
- ET445_12680: ubiquinol-cytochrome C reductase [K03890; EC 7.1.1.8]
- ET445_12685: cytochrome bc complex cytochrome b subunit [K03891; EC 7.1.1.8]
- ET445_12695: cytochrome c oxidase subunit 4 [K27109; EC 7.1.1.9]

[Modules complete in this genome]
- Succinate dehydrogenase, prokaryotes (M00149)
- Cytochrome bc1 complex respiratory unit (M00151)
- Cytochrome c oxidase, prokaryotes (M00155)
- F-type ATPase, prokaryotes and chloroplasts (M00157)
